Organism: Utricularia gibba
Source: MapMan bin assignment (PLAZA 5.0)

Genes assigned to this bin (6):
unitig_26.g9383, unitig_26.g9384, unitig_32.g10922, unitig_578.g15776, unitig_61.g26113, unitig_748.g8215

MapMan bin: Solute transport > carrier-mediated transport > TOC superfamily > transport protein (TSUP)
Identifier: 24.2.6.2
Parent bin: Solute transport > carrier-mediated transport > TOC superfamily
